Pentose and glucuronate interconversions - Pelotomaculum thermopropionicum
KEGG pathway pth00040
Organism: Pelotomaculum thermopropionicum (Prokaryotes > Bacteria > Clostridia > Pelotomaculum)
Genes are placed on KEGG's reference pathway by orthology. The organism may not use every step.
Class: Metabolism > Carbohydrate metabolism

## Reactions
- Xylitol <=> D-Xylulose. Xylitol + NAD+ <=> D-Xylulose + NADH + H+ (R01896, EC 1.1.1.14). Catalysed by L-iditol 2-dehydrogenase: Tdh (PTH_0271), AdhP (PTH_0624).
- D-Glucose 1-phosphate => UDP-glucose. UTP + D-Glucose 1-phosphate <=> Diphosphate + UDP-glucose (R00289, EC 2.7.7.9). Catalysed by UTP--glucose-1-phosphate uridylyltransferase: GalU (PTH_2768).
- 2-Dehydro-3-deoxy-D-gluconate <=> (4S)-4,6-Dihydroxy-2,5-dioxohexanoate. 2-Dehydro-3-deoxy-D-gluconate + NAD+ <=> (4S)-4,6-Dihydroxy-2,5-dioxohexanoate + NADH + H+ (R01542, EC 1.1.1.127). Catalysed by 2-dehydro-3-deoxy-D-gluconate 5-dehydrogenase: FabG (PTH_2894).
- D-Ribulose 5-phosphate <=> D-Xylulose 5-phosphate (R01529, EC 5.1.3.1). Catalysed by ribulose-phosphate 3-epimerase: Rpe (PTH_1779).
- D-Ribulose 1-phosphate <=> Glycerone phosphate + Glycolaldehyde (R12696, EC 4.1.2.17). Catalysed by L-fuculose-phosphate aldolase: AraD (PTH_0920).
